MapMan bin: DNA damage response > homologous recombination repair (HR) > Smc5-Smc6 complex
Species: Anthoceros agrestis
Database: MapMan bin assignment (PLAZA 5.0)
Identifier: 14.3.6
Parent bin: DNA damage response > homologous recombination repair (HR)
Child terms with annotated genes: DNA damage response > homologous recombination repair (HR) > Smc5-Smc6 complex > NSE2-SMC5-SMC6 subcomplex (3); DNA damage response > homologous recombination repair (HR) > Smc5-Smc6 complex > NSE1-NSE3-NSE4 subcomplex (2); DNA damage response > homologous recombination repair (HR) > Smc5-Smc6 complex > NSE5-NSE6 subcomplex (2)

DNA damage response > homologous recombination repair (HR) > Smc5-Smc6 complex > NSE2-SMC5-SMC6 subcomplex (3):
- AagrBONN_evm.TU.Sc2ySwM_228.971
- AagrBONN_evm.TU.Sc2ySwM_344.2054
- AagrBONN_evm.TU.Sc2ySwM_228.4556

DNA damage response > homologous recombination repair (HR) > Smc5-Smc6 complex > NSE1-NSE3-NSE4 subcomplex (2):
- AagrBONN_evm.TU.Sc2ySwM_344.2907
- AagrBONN_evm.TU.Sc2ySwM_368.35

DNA damage response > homologous recombination repair (HR) > Smc5-Smc6 complex > NSE5-NSE6 subcomplex (2):
- AagrBONN_evm.TU.Sc2ySwM_228.2481
- AagrBONN_evm.TU.Sc2ySwM_344.2178
